Mycolic acid biosynthesis - Clostridium caseinilyticum
KEGG pathway ccak00074
Organism: Clostridium caseinilyticum (Prokaryotes > Bacteria > Clostridia > Clostridium)
Genes are placed on KEGG's reference pathway by orthology. The organism may not use every step.
Only part of this genome's gene assignments is listed here.
Class: Metabolism > Lipid metabolism

Reactions:
- Apo-[acyl-carrier protein] => Acyl-carrier protein. CoA + Apo-[acyl-carrier protein] <=> Adenosine 3',5'-bisphosphate + Acyl-carrier protein (R01625, EC 2.7.8.7). Catalysed by holo-[acyl-carrier protein] synthase: acpS (ACFLKC_16375).
